Organism: Triticum turgidum
Source: MapMan bin assignment (PLAZA 5.0)

Genes assigned to this bin (4):
TRITD2Bv1G012570, TRITD3Bv1G268320, TRITD3Av1G273910, TRITD2Av1G009170

MapMan bin: Protein biosynthesis > translation initiation > Pre-Initiation Complex (PIC) module > eIF3 mRNA-to-PIC binding complex > component eIF3m
Identifier: 17.4.1.3.13
Parent bin: Protein biosynthesis > translation initiation > Pre-Initiation Complex (PIC) module > eIF3 mRNA-to-PIC binding complex
